L-isoleucine biosynthesis in Shewanella denitrificans OS217

Class: Amino-acid biosynthesis. Proteins placed by automatic annotation (unreviewed entries).

Sub-pathway: 2-oxobutanoate from L-threonine
Step 1 of 1: threonine ammonia-lyase (EC 4.3.1.19). Genes: ilvA (Sden_3411, Q12IP0), ilvA (Sden_0399, Q12S83)
  L-threonine = 2-oxobutanoate + NH4(+) [RHEA:22108]

Sub-pathway: L-isoleucine from 2-oxobutanoate
Step 1 of 4: acetolactate synthase (EC 2.2.1.6). Genes: Sden_3414 (Q12IN7), Sden_2123 (Q12MC1), Sden_2122 (Q12MC2)
  2 pyruvate + H(+) = (2S)-2-acetolactate + CO2 [RHEA:25249]
Step 2 of 4: ketol-acid reductoisomerase (NADP(+)) (EC 1.1.1.86); ketol-acid reductoisomerase [NAD(P)(+)] (EC 1.1.1.383). Genes: Sden_3415 (Q12IN6)
  (2R)-2,3-dihydroxy-3-methylbutanoate + NADP(+) = (2S)-2-acetolactate + NADPH + H(+) [RHEA:22068]
Step 4 of 4: branched-chain-amino-acid transaminase (EC 2.6.1.42). Genes: Sden_0289 (Q12SJ1)
  L-leucine + 2-oxoglutarate = 4-methyl-2-oxopentanoate + L-glutamate [RHEA:18321]
  L-valine + 2-oxoglutarate = 3-methyl-2-oxobutanoate + L-glutamate [RHEA:24813]
  L-isoleucine + 2-oxoglutarate = (S)-3-methyl-2-oxopentanoate + L-glutamate [RHEA:24801]
